A KEGG organism pathway
Organism: Beta proteobacterium CB (Prokaryotes > Bacteria > Betaproteobacteria > unclassified Betaproteobacteria)
Derived from the reference map by orthology, which does not show that the pathway is active here.
Only part of this genome's gene assignments is listed here.

Genes
  D521_1803: two-component system, NarL family, response regulator EvgA [K07690]
  D521_0257: TolC family type I secretion outer membrane protein [K12340]
  D521_0403: TolC family type I secretion outer membrane protein [K12340]
  pagP (D521_2046): lipid IVA palmitoyltransferase [K12973; EC 2.3.1.251]

This pathway is Pertussis - Beta proteobacterium CB.
KEGG pathway bprc05133
Class: Human Diseases > Infectious disease: bacterial
